Hexose metabolism in Rugamonas aquatica

Class: Carbohydrate metabolism. Proteins placed by automatic annotation (unreviewed entries).

Member: aldose 1-epimerase (EC 5.1.3.3). Genes: GEV02_22395 (A0A6A7N7Q7)
  alpha-D-glucose = beta-D-glucose [RHEA:10264]
